Terpenoid backbone biosynthesis - Agrilutibacter solisilvae
KEGG pathway lsf00900
Organism: Agrilutibacter solisilvae (Prokaryotes > Bacteria > other Gammaproteobacteria > Agrilutibacter)
Projected from a reference pathway through KEGG orthologs, so not all of it need apply to this organism.
Only part of this genome's gene assignments is listed here.
Class: Metabolism > Metabolism of terpenoids and polyketides

C5 isoprenoid biosynthesis, non-mevalonate pathway (module M00096, partly present)
1) D-Glyceraldehyde 3-phosphate + Pyruvate <=> 1-Deoxy-D-xylulose 5-phosphate. Reaction R05636.
2) 1-Deoxy-D-xylulose 5-phosphate => 2-C-Methyl-D-erythritol 4-phosphate. Reaction R05688.
3) 2-C-Methyl-D-erythritol 4-phosphate => 4-(Cytidine 5'-diphospho)-2-C-methyl-D-erythritol. 2-C-Methyl-D-erythritol 4-phosphate + CTP <=> 4-(Cytidine 5'-diphospho)-2-C-methyl-D-erythritol + Diphosphate (R05633, EC 2.7.7.60). Catalysed by 2-C-methyl-D-erythritol 4-phosphate cytidylyltransferase: I8J32_009450.
4) 4-(Cytidine 5'-diphospho)-2-C-methyl-D-erythritol => 2-Phospho-4-(cytidine 5'-diphospho)-2-C-methyl-D-erythritol. 4-(Cytidine 5'-diphospho)-2-C-methyl-D-erythritol + ATP <=> 2-Phospho-4-(cytidine 5'-diphospho)-2-C-methyl-D-erythritol + ADP (R05634, EC 2.7.1.148). Catalysed by 4-diphosphocytidyl-2-C-methyl-D-erythritol kinase: ispE (I8J32_008350).
5) 2-Phospho-4-(cytidine 5'-diphospho)-2-C-methyl-D-erythritol => 2-C-Methyl-D-erythritol 2,4-cyclodiphosphate. 2-Phospho-4-(cytidine 5'-diphospho)-2-C-methyl-D-erythritol <=> 2-C-Methyl-D-erythritol 2,4-cyclodiphosphate + CMP (R05637, EC 4.6.1.12). Catalysed by 2-C-methyl-D-erythritol 2,4-cyclodiphosphate synthase: ispF (I8J32_009455).
6) 2-C-Methyl-D-erythritol 2,4-cyclodiphosphate => 1-Hydroxy-2-methyl-2-butenyl 4-diphosphate. 2-C-Methyl-D-erythritol 2,4-cyclodiphosphate + 2 Reduced ferredoxin <=> 1-Hydroxy-2-methyl-2-butenyl 4-diphosphate + H2O + 2 Oxidized ferredoxin (R08689, EC 1.17.7.1). Catalysed by (E)-4-hydroxy-3-methylbut-2-enyl-diphosphate synthase: ispG (I8J32_016290). Alternatively: 1-Hydroxy-2-methyl-2-butenyl 4-diphosphate + H2O + Oxidized flavodoxin <=> 2-C-Methyl-D-erythritol 2,4-cyclodiphosphate + Reduced flavodoxin (R10859, EC 1.17.7.3). Catalysed by (E)-4-hydroxy-3-methylbut-2-enyl-diphosphate synthase: ispG.
7) 1-Hydroxy-2-methyl-2-butenyl 4-diphosphate => Isopentenyl diphosphate. 1-Hydroxy-2-methyl-2-butenyl 4-diphosphate + 2 Reduced ferredoxin + 2 H+ <=> Isopentenyl diphosphate + 2 Oxidized ferredoxin + H2O (R05884, EC 1.17.7.4). Catalysed by 4-hydroxy-3-methylbut-2-en-1-yl diphosphate reductase: ispH (I8J32_010985).
8) Isopentenyl diphosphate <=> Dimethylallyl diphosphate. Reaction R01123.

C10-C20 isoprenoid biosynthesis, bacteria (module M00364, partly present)
1) Dimethylallyl diphosphate + Isopentenyl diphosphate => Geranyl diphosphate. Dimethylallyl diphosphate + Isopentenyl diphosphate <=> Diphosphate + Geranyl diphosphate (R01658, EC 2.5.1.1). Catalysed by geranylgeranyl diphosphate synthase, type I: I8J32_012070.
2) Geranyl diphosphate + Isopentenyl diphosphate => trans,trans-Farnesyl diphosphate. Geranyl diphosphate + Isopentenyl diphosphate <=> Diphosphate + trans,trans-Farnesyl diphosphate (R02003, EC 2.5.1.10). Catalysed by geranylgeranyl diphosphate synthase, type I: I8J32_012070.
3) trans,trans-Farnesyl diphosphate + Isopentenyl diphosphate => Geranylgeranyl diphosphate. trans,trans-Farnesyl diphosphate + Isopentenyl diphosphate <=> Diphosphate + Geranylgeranyl diphosphate (R02061, EC 2.5.1.29). Catalysed by geranylgeranyl diphosphate synthase, type I: I8J32_012070.

Further reactions
* Acetyl-CoA <=> Acetoacetyl-CoA. 2 Acetyl-CoA <=> CoA + Acetoacetyl-CoA (R00238, EC 2.3.1.9). Catalysed by acetyl-CoA C-acetyltransferase: I8J32_004005, I8J32_014885.
* 1-Hydroxy-2-methyl-2-butenyl 4-diphosphate => Dimethylallyl diphosphate. Dimethylallyl diphosphate + 2 Oxidized ferredoxin + H2O <=> 1-Hydroxy-2-methyl-2-butenyl 4-diphosphate + 2 Reduced ferredoxin + 2 H+ (R08210, EC 1.17.7.4). Catalysed by 4-hydroxy-3-methylbut-2-en-1-yl diphosphate reductase: ispH.
* trans,trans-Farnesyl diphosphate => di-trans,poly-cis-Undecaprenyl diphosphate. trans,trans-Farnesyl diphosphate + 8 Isopentenyl diphosphate <=> di-trans,poly-cis-Undecaprenyl diphosphate + 8 Diphosphate (R06447, EC 2.5.1.31). Catalysed by undecaprenyl diphosphate synthase: uppS (I8J32_010625).
